L-proline degradation into L-glutamate in Caldimonas brevitalea

Class: Amino-acid degradation. Proteins placed by automatic annotation (unreviewed entries).

Sub-pathway: L-glutamate from L-proline
Step 2 of 2: L-glutamate gamma-semialdehyde dehydrogenase (EC 1.2.1.88); proline dehydrogenase (EC 1.5.5.2). Genes: putA (AAW51_5413, A0A0G3BRP9)
  L-glutamate 5-semialdehyde + NAD(+) + H2O = L-glutamate + NADH + 2 H(+) [RHEA:30235]
  L-proline + a quinone = (S)-1-pyrroline-5-carboxylate + a quinol + H(+) [RHEA:23784]
